Carbohydrate-active enzymes of one genome, by CAZy family (locus or protein name [GenBank protein]).
GlycosylTransferases (GT) in 12 proteins; Carbohydrate-Binding Modules (CBM) in 1 proteins

GT2
  ORF [AMZ02585.1]
  ORF [AMZ02590.1]
  ORF [AMZ02586.1]
  ORF [AMZ02587.1]
GT8
  ORF [AMZ03151.1]
GT25
  ORF [AMZ02676.1]
  ORF [AMZ03098.1]
GT25+GT10
  ORF [AMZ03097.1]
GT32
  ORF [AMZ02818.1]
GTnc
  ORF [AMZ03143.1]
GTnc+GTnc
  ORF [AMZ02641.1]
CBM13
  ORF [AMZ02737.1]

The entry described above is Mimivirus Bombay isolate 1.